Organism: Trochodendron aralioides
Source: MapMan bin assignment (PLAZA 5.0)

ESCRT-mediated sorting (68):
TAR362G0878, TAR365G0123, TAR365G0723, TAR369G0320, TAR369G0325, TAR369G0566, TAR371G0957, TAR371G1210, TAR374G0026, TAR374G0392, TAR374G1005, TAR374G1573, TAR374G1648, TAR376G0205, TAR376G0478, TAR381G0770, TAR381G0895, TAR381G1330, TAR383G0009, TAR383G0068, TAR383G0098, TAR383G0894, TAR383G1009, TAR497G0004, TAR574G0003,
TAR622G0952, TAR623G0337, TAR623G0611, TAR623G0671, TAR624G0929, TAR624G1027, TAR624G1097, TAR624G1432, TAR624G1433, TAR625G0007, TAR626G0395, TAR626G0998, TAR626G1022, TAR626G1068, TAR626G1525, TAR626G1545, TAR626G1586, TAR626G1982, TAR627G0180, TAR627G0574, TAR627G0734, TAR628G0011, TAR628G0040, TAR628G0208, TAR628G0279,
TAR628G0291, TAR628G0568, TAR629G0053, TAR629G0374, TAR629G1153, TAR629G1403, TAR629G1930, TAR629G3221, TAR629G3255, TAR633G1291, TAR633G2177, TAR633G2316, TAR636G1436, TAR636G1687, TAR636G1808, TAR636G2067, TAR636G2234, TAR636G2613

Retromer-mediated protein recycling (20):
TAR287G0002, TAR369G0005, TAR371G0310, TAR374G0153, TAR374G1522, TAR375G0151, TAR381G1329, TAR622G1107, TAR623G0666, TAR623G0752, TAR623G1340, TAR623G1652, TAR625G0873, TAR629G0573, TAR629G2245, TAR633G0805, TAR633G1702, TAR636G1299, TAR636G3609, TAR729G0007

Ubiquitylated cargo adaptation (20):
TAR362G0524, TAR362G0543, TAR369G0494, TAR374G1228, TAR374G1335, TAR375G0710, TAR375G1052, TAR381G1086, TAR381G1504, TAR383G0445, TAR622G1410, TAR623G1504, TAR624G1191, TAR625G0671, TAR626G0846, TAR629G0282, TAR629G0727, TAR629G1905, TAR633G1296, TAR636G3538

Recycling (2):
TAR629G2991, TAR627G0789

Clathrin-independent machinery (3):
TAR383G0572, TAR383G0213, TAR383G0603

MapMan bin: Vesicle trafficking > endocytic trafficking
Identifier: 22.4
Parent bin: Vesicle trafficking
Child terms with annotated genes: Vesicle trafficking > endocytic trafficking > ESCRT-mediated sorting (68); Vesicle trafficking > endocytic trafficking > Retromer-mediated protein recycling (20); Vesicle trafficking > endocytic trafficking > ubiquitylated cargo adaptation (20); Vesicle trafficking > endocytic trafficking > endocytic recycling (2); Vesicle trafficking > endocytic trafficking > clathrin-independent machinery (3)
